Organism: Amborella trichopoda
Source: MapMan bin assignment (PLAZA 5.0)

Genes assigned to this bin (2):
- ATR0751G251
- ATR0618G064

MapMan bin: RNA biosynthesis > DNA-dependent RNA polymerase (Pol) complexes > Pol I-V shared regulatory components > subunit 4
Identifier: 15.1.6.2
Parent bin: RNA biosynthesis > DNA-dependent RNA polymerase (Pol) complexes > Pol I-V shared regulatory components
